Organism: Clostridium luticellarii. Proteins placed by automatic annotation (unreviewed entries).

Sub-pathway: (S)-tetrahydrodipicolinate from L-aspartate
Step 1 of 4: aspartate kinase (EC 2.7.2.4). Genes: lysC_2 (CLLU_26540, A0A2T0BHJ2), lysC_1 (CLLU_16580, A0A2T0BND2)
  L-aspartate + ATP = 4-phospho-L-aspartate + ADP [RHEA:23776]
Step 2 of 4: aspartate-semialdehyde dehydrogenase (EC 1.2.1.11). Genes: asd (CLLU_07220, A0A2T0BQW8)
  L-aspartate 4-semialdehyde + phosphate + NADP(+) = 4-phospho-L-aspartate + NADPH + H(+) [RHEA:24284]
Step 3 of 4: 4-hydroxy-tetrahydrodipicolinate synthase (EC 4.3.3.7). Genes: dapA_2 (CLLU_27850, A0A2T0BG17), dapA_1 (CLLU_07230, A0A2T0BQV6)
  L-aspartate 4-semialdehyde + pyruvate = (2S,4S)-4-hydroxy-2,3,4,5-tetrahydrodipicolinate + H2O + H(+) [RHEA:34171]
Step 4 of 4: 4-hydroxy-tetrahydrodipicolinate reductase (EC 1.17.1.8). Genes: dapB_2 (CLLU_21980, A0A2T0BLU4), dapB_1 (CLLU_07240, A0A2T0BQV0)
  (S)-2,3,4,5-tetrahydrodipicolinate + NADP(+) + H2O = (2S,4S)-4-hydroxy-2,3,4,5-tetrahydrodipicolinate + NADPH + H(+) [RHEA:35331]
  (S)-2,3,4,5-tetrahydrodipicolinate + NAD(+) + H2O = (2S,4S)-4-hydroxy-2,3,4,5-tetrahydrodipicolinate + NADH + H(+) [RHEA:35323]

Sub-pathway: LL-2,6-diaminopimelate from (S)-tetrahydrodipicolinate (acetylase route)
Step 1 of 3: tetrahydrodipicolinate N-acetyltransferase (EC 2.3.1.89). Genes: dapH_2 (CLLU_31560, A0A2T0BBX1)
  (S)-2,3,4,5-tetrahydrodipicolinate + acetyl-CoA + H2O = L-2-acetamido-6-oxoheptanedioate + CoA [RHEA:13085]

Sub-pathway: DL-2,6-diaminopimelate from LL-2,6-diaminopimelate
Step 1 of 1: diaminopimelate epimerase (EC 5.1.1.7). Genes: dapF (CLLU_03670, A0A2T0BRR6)
  (2S,6S)-2,6-diaminopimelate = meso-2,6-diaminopimelate [RHEA:15393]

Sub-pathway: L-lysine from DL-2,6-diaminopimelate
Step 1 of 1: diaminopimelate decarboxylase (EC 4.1.1.20). Genes: lysA (CLLU_16570, A0A2T0BNB9)
  meso-2,6-diaminopimelate + H(+) = L-lysine + CO2 [RHEA:15101]

Pathway: L-lysine biosynthesis via DAP pathway (amino-acid biosynthesis) in Clostridium luticellarii.
